Organism: Glycine max. PlantSEED functional roles with their genes and reactions; genes were assigned by protein similarity to curated Arabidopsis enzymes.

Diacylglycerol cholinephosphotransferase (EC 2.7.8.2)
  genes: Glyma.02G128300.1, Glyma.12G081900.1
  CDPcholine + 1,2-Diacyl-sn-glycerol <=> CMP + H+ + Lecithin
Phosphatidylcholine:diacylglycerol cholinephosphotransferase (EC 2.7.8.-)
  genes: Glyma.07G029800.1, Glyma.08G213100.1
  (nothing) <=> (nothing)

PlantSEED subsystem: PUFA enrichment in oilseed.
Class: Lipids
MetaCyc pathways covered: diacylglycerol biosynthesis (PUFA enrichment in oilseed)